Pathway: Oxidative phosphorylation - Corynebacterium renale
KEGG pathway crl00190
Organism: Corynebacterium renale (Prokaryotes > Bacteria > Actinomycetota > Corynebacterium)
The steps and any description are KEGG's general ones. This genome's genes are matched to them by orthology.
Class: Metabolism > Energy metabolism

[Reactions]
- Succinate + Quinone => Fumarate + Hydroquinone. Quinone + Succinate <=> Hydroquinone + Fumarate (R02164, EC 1.3.5.1). Catalysed by succinate dehydrogenase flavoprotein subunit: sdhA (NCTC7448_01103); succinate dehydrogenase iron-sulfur subunit: frdB (NCTC7448_01104); succinate dehydrogenase cytochrome b subunit: SdhCD (NCTC7448_01102).

[Other genes on the map]
- NCTC7448_01891: NADH dehydrogenase [K03885; EC 1.6.5.9]
- aioB (NCTC7448_00038): ubiquinol-cytochrome C reductase iron-sulfur subunit [K03890; EC 7.1.1.8]
- qcrB (NCTC7448_00037): ubiquinol-cytochrome c reductase cytochrome b subunit [K03891; EC 7.1.1.8]
- qcrC (NCTC7448_00039): cytochrome c oxidase subunit I [K03889; EC 7.1.1.8]
- ctaB (NCTC7448_01960): protoheme IX farnesyltransferase [K02257; EC 2.5.1.141]
- ctaF (NCTC7448_00041): cytochrome C oxidase subunit [K27109; EC 7.1.1.9]
- ctaE (NCTC7448_00040): cytochrome c oxidase subunit III [K02276; EC 7.1.1.9]
- ctaD (NCTC7448_00331): Cytochrome C oxidase polypeptide I [K02274; EC 7.1.1.9]
- ctaC (NCTC7448_00042): cytochrome c oxidase subunit II [K02275; EC 7.1.1.9]
- CtaA (NCTC7448_01958): cytochrome oxidase assembly protein [K02259; EC 1.17.99.9]
- cydA (NCTC7448_01672): cytochrome D ubiquinol oxidase subunit I [K00425; EC 7.1.1.7]
- cydB (NCTC7448_01671): cytochrome D ubiquinol oxidase subunit II [K00426; EC 7.1.1.7]
- atpA (NCTC7448_01717): F0F1 ATP synthase subunit alpha [K02111; EC 7.1.2.2, 7.2.2.1]
- atpD (NCTC7448_01719): F0F1 ATP synthase subunit beta [K02112; EC 7.1.2.2, 7.2.2.1]
- atpG (NCTC7448_01718): F0F1 ATP synthase subunit gamma [K02115]
- atpH (NCTC7448_01716): F0F1 ATP synthase subunit delta [K02113]
- atpC (NCTC7448_01720): F0F1 ATP synthase subunit epsilon [K02114]
- atpB (NCTC7448_01713): ATP synthase F0F1 subunit A [K02108]
- atpF (NCTC7448_01715): F0F1 ATP synthase subunit B [K02109]
- atpE (NCTC7448_01714): ATP synthase F0F1 subunit C [K02110]
- ppa (NCTC7448_00460): inorganic pyrophosphatase [K01507; EC 3.6.1.1]
- Ppk2B (NCTC7448_00462): poly-phosphate kinase class II [K22468; EC 2.7.4.34]
- NCTC7448_01537: RNA polymerase sigma factor [K22468; EC 2.7.4.34]

[Modules complete in this genome]
- Cytochrome bc1 complex respiratory unit (M00151)
- Cytochrome c oxidase, prokaryotes (M00155)
- F-type ATPase, prokaryotes and chloroplasts (M00157)
